AGORA2 Campylobacter coli YH501: Lipopolysaccharide biosynthesis
Organism: Campylobacter coli YH501
30 reactions and 14 genes.

reaction | equation | compartment | EC | gene rule | PMID
KDOPSr: 3-deoxy-D-manno-octulosonic-acid 8-phosphate synthease, reversible | D-Arabinose 5-phosphate + H2O + Phosphoenolpyruvate <=> 3-Deoxy-D-manno-octulosonate 8-phosphate + phosphate | cytosol | 2.5.1.55 | Campylobacter_coli_YH501__.RAST.CDS.1374 | -
KDOPP: 3-deoxy-manno-octulosonate-8-phosphatase | H2O + 3-Deoxy-D-manno-octulosonate 8-phosphate => 3-Deoxy-D-manno-2-octulosonate + phosphate | cytosol | 3.1.3.45 | Campylobacter_coli_YH501__.RAST.CDS.1127 | -
KDOCT2: 3-deoxy-manno-octulosonate cytidylyltransferase | CTP + 3-Deoxy-D-manno-2-octulosonate => CMP-3-deoxy-D-manno-octulosonate + Diphosphate | cytosol | 2.7.7.38 | Campylobacter_coli_YH501__.RAST.CDS.348 or Campylobacter_coli_YH501__.RAST.CDS.986 | -
CDOSKT: 3-deoxy-D-manno-octulosonic acid transferase | CMP-3-deoxy-D-manno-octulosonate + KDO-lipid IV(A) <=> CMP + H+ + KDO(2)-lipid IV(A) | cytosol | 2.4.99.13 | - | -
EDTXS1: Endotoxin Synthesis (lauroyl transferase) | Dodecanoyl-ACP (n-C12:0ACP) + KDO(2)-lipid IV(A) => acyl carrier protein + KDO(2)-lipid IV(A) with laurate | cytosol | 2.3.1.- | Campylobacter_coli_YH501__.RAST.CDS.662 | -
EDTXS2: Endotoxin Synthesis (myristoyl transferase) | KDO(2)-lipid IV(A) with laurate + Myristoyl-ACP (n-C14:0ACP) => acyl carrier protein + KDO(2)-lipid (A) | cytosol | 2.3.1.- | - | -
HEPT1: heptosyltransferase I (LPS core synthesis) | ADP-L-glycero-D-manno-heptose + KDO(2)-lipid (A) => ADP + H+ + heptosyl-kdo2-lipidA | cytosol | 2.4.1.- | Campylobacter_coli_YH501__.RAST.CDS.663 | -
HEPT2: heptosyltransferase II (LPS core synthesis) | ADP-L-glycero-D-manno-heptose + heptosyl-kdo2-lipidA => ADP + H+ + heptosyl-heptosyl-kdo2-lipidA | cytosol | 2.4.1.- | Campylobacter_coli_YH501__.RAST.CDS.645 | -
HEPK1: LPS heptose kinase I (LPS core synthesis) | ATP + heptosyl-heptosyl-kdo2-lipidA => ADP + H+ + phospho-heptosyl-heptosyl-kdo2-lipidA | cytosol | 2.7.1.166 | - | -
HEPT3: heptosyltransferase III (LPS core synthesis) | ADP-L-glycero-D-manno-heptose + phospho-heptosyl-heptosyl-kdo2-lipidA => ADP + H+ + heptosyl-phospho-heptosyl-heptosyl-kdo2-lipidA | cytosol | 2.4.1.- | - | -
HEPK2: LPS heptose kinase II (LPS core synthesis) | ATP + heptosyl-phospho-heptosyl-heptosyl-kdo2-lipidA => ADP + H+ + phospho-heptosyl-phospho-heptosyl-heptosyl-kdo2-lipidA | cytosol | 2.7.1.167 | - | -
MOAT3C: 3-deoxy-D-manno-octulosonic acid transferase III (LPS core biosynthesis) | CMP-3-deoxy-D-manno-octulosonate + phospho-heptosyl-phospho-heptosyl-heptosyl-kdo2-lipidA => CMP + H+ + kdo-phospho-heptosyl-phospho-heptosyl-heptosyl-kdo2-lipidA | cytosol | 2.4.99.12 | - | -
RHAT1: rhamnosyltransferase I (LPS core biosynthesis) | dTDP-L-rhamnose + kdo-phospho-heptosyl-phospho-heptosyl-heptosyl-kdo2-lipidA => dTDP + H+ + inner core oligosaccharide lipid A (E coli) | cytosol | 2.4.1.- | - | -
GLCTR1: glucosyltransferase I (LPS core synthesis) | inner core oligosaccharide lipid A (E coli) + UDPglucose => glucosyl-inner core oligosaccharide lipid A + H+ + UDP | cytosol | 2.4.1.- | - | -
GALT1: galactosyltransferase I (LPS core synthesis) | glucosyl-inner core oligosaccharide lipid A + UDPglucose => galactosyl-glucosyl-inner core oligosaccharide lipid A + H+ + UDP | cytosol | 2.4.1.- | - | -
GLCTR2: glucosyltransferase II (LPS core synthesis) | galactosyl-glucosyl-inner core oligosaccharide lipid A + UDPglucose => glucosyl-galactosyl-glucosyl-inner core oligosaccharide lipid A + H+ + UDP | cytosol | 2.4.1.- | - | -
GLCTR3: glucosyltransferase III (LPS core synthesis) | glucosyl-galactosyl-glucosyl-inner core oligosaccharide lipid A + UDPglucose => glucosyl-glucosyl-galactosyl-glucosyl-inner core oligosaccharide lipid A + H+ + UDP | cytosol | 2.4.1.- | - | -
HEPT4: heptosyltransferase IV (LPS core synthesis) | ADP-L-glycero-D-manno-heptose + glucosyl-glucosyl-galactosyl-glucosyl-inner core oligosaccharide lipid A => ADP + core oligosaccharide lipid A + H+ | cytosol | 2.4.1.56 | - | -
MOAT: 3-deoxy-D-manno-octulosonic acid transferase | CMP-3-deoxy-D-manno-octulosonate + 2,3,23-Tetrakis(beta-hydroxymyristoyl)-D-glucosaminyl-1,6-beta-D-glucosamine 1,4-bisphosphate => CMP + H+ + KDO-lipid IV(A) | cytosol | 2.4.99.12 | - | -
S7PIr: sedoheptulose 7-phosphate isomerase (reversible) | Sedoheptulose 7-phosphate <=> D-Glycero-D-manno-heptose 7-phosphate | cytosol | 5.3.1.- | - | -
GMHEPK: D-glycero-D-manno-heptose 7-phosphate kinase | ATP + D-Glycero-D-manno-heptose 7-phosphate => ADP + D-Glycero-D-manno-heptose 1,7-bisphosphate + H+ | cytosol | 2.7.1.167, 2.7.7.70 | - | -
GMHEPPA: D-glycero-D-manno-heptose 1,7-bisphosphate phosphatase | D-Glycero-D-manno-heptose 1,7-bisphosphate + H2O => D-Glycero-D-manno-heptose 1-phosphate + phosphate | cytosol | 3.1.3.82, 3.1.3.83 | Campylobacter_coli_YH501__.RAST.CDS.639 | -
GMHEPAT: D-glycero-D-manno-hepose 1-phosphate adenyltransferase | ATP + D-Glycero-D-manno-heptose 1-phosphate + H+ => ADP-D-glycero-D-manno-heptose + Diphosphate | cytosol | 2.7.1.167, 2.7.7.70 | - | -
AGMHE: ADP-D-glycero-D-manno-heptose epimerase | ADP-D-glycero-D-manno-heptose => ADP-L-glycero-D-manno-heptose | cytosol | 5.1.3.20 | Campylobacter_coli_YH501__.RAST.CDS.640 | -
TDPDRRr: dTDP-4-dehydrorhamnose reductase, reversible | dTDP-4-dehydro-6-deoxy-L-mannose(2-) + H+ + NADPH <=> dTDP-L-rhamnose + NADP+ | cytosol | 1.1.1.133 | - | -
UHGADA: UDP-3-O-acetylglucosamine deacetylase | H2O + UDP-3-O-(3-hydroxytetradecanoyl)-N-acetylglucosamine => Acetate + UDP-3-O-(3-hydroxytetradecanoyl)-D-glucosamine | cytosol | 3.5.1.108 | Campylobacter_coli_YH501__.RAST.CDS.1640 | -
U23GAAT: UDP-3-O-(3-hydroxymyristoyl)glucosamine acyltransferase | (R)-3-Hydroxytetradecanoyl-[acyl-carrier protein] + UDP-3-O-(3-hydroxytetradecanoyl)-D-glucosamine => acyl carrier protein + H+ + UDP-2,3-bis(3-hydroxytetradecanoyl)glucosamine | cytosol | 2.3.1.191 | Campylobacter_coli_YH501__.RAST.CDS.497 | -
LPADSS: Lipid A disaccaride synthase | 2,3-Bis(3-hydroxytetradecanoyl)-beta-D-glucosaminyl 1-phosphate + UDP-2,3-bis(3-hydroxytetradecanoyl)glucosamine => H+ + Lipid A Disaccharide + UDP | cytosol | 2.4.1.182 | Campylobacter_coli_YH501__.RAST.CDS.1479 or Campylobacter_coli_YH501__.RAST.CDS.1480 | -
TDSK: Tetraacyldisaccharide 4kinase | ATP + Lipid A Disaccharide => ADP + H+ + 2,3,23-Tetrakis(beta-hydroxymyristoyl)-D-glucosaminyl-1,6-beta-D-glucosamine 1,4-bisphosphate | cytosol | 2.7.1.130 | Campylobacter_coli_YH501__.RAST.CDS.988 | -
USHD: UDP-sugar hydrolase | H2O + UDP-2,3-bis(3-hydroxytetradecanoyl)glucosamine => 2 H+ + 2,3-Bis(3-hydroxytetradecanoyl)-beta-D-glucosaminyl 1-phosphate + UMP | cytosol | 3.6.1.45 | - | -

Genes: Campylobacter_coli_YH501__.RAST.CDS.640, Campylobacter_coli_YH501__.RAST.CDS.662, Campylobacter_coli_YH501__.RAST.CDS.639, Campylobacter_coli_YH501__.RAST.CDS.663, Campylobacter_coli_YH501__.RAST.CDS.645, Campylobacter_coli_YH501__.RAST.CDS.348, Campylobacter_coli_YH501__.RAST.CDS.986, Campylobacter_coli_YH501__.RAST.CDS.1127, Campylobacter_coli_YH501__.RAST.CDS.1374, Campylobacter_coli_YH501__.RAST.CDS.1479, Campylobacter_coli_YH501__.RAST.CDS.1480, Campylobacter_coli_YH501__.RAST.CDS.988, Campylobacter_coli_YH501__.RAST.CDS.497, Campylobacter_coli_YH501__.RAST.CDS.1640